Ascorbate and aldarate metabolism - Catellatospora sp. IY07-71
KEGG pathway cati00053
Organism: Catellatospora sp. IY07-71 (Prokaryotes > Bacteria > Actinomycetota > Catellatospora)
The steps and any description are KEGG's general ones. This genome's genes are matched to them by orthology.
Class: Metabolism > Carbohydrate metabolism

[Reactions]
* UDP-glucose => UDP-glucuronate. UDP-glucose + H2O + 2 NAD+ <=> UDP-glucuronate + 2 NADH + 2 H+ (R00286, EC 1.1.1.22). Catalysed by UDPglucose 6-dehydrogenase: CS0771_04870, CS0771_29330.
* L-Gulonate <=> L-Gulono-1,4-lactone. L-Gulono-1,4-lactone + H2O <=> L-Gulonate (R02933, EC 3.1.1.17). Catalysed by gluconolactonase: CS0771_49080.
* L-Ribulose 5-phosphate <=> D-Xylulose 5-phosphate (R05850, EC 5.1.3.4). Catalysed by L-ribulose-5-phosphate 4-epimerase: araD (CS0771_52830).
* L-Galactose => L-Galactono-1,4-lactone. L-Galactose + NAD+ <=> L-Galactono-1,4-lactone + NADH + H+ (R07675, EC 1.1.1.122). Catalysed by D-threo-aldose 1-dehydrogenase: CS0771_59250, CS0771_27890.
* D-Glucuronolactone <=> D-Glucarate. D-Glucuronolactone + NAD+ + 2 H2O <=> D-Glucarate + NADH + H+ (R02957, EC 1.2.1.3). Catalysed by aldehyde dehydrogenase (NAD+): CS0771_75990, CS0771_18580.
* D-Glucarate <=> 5-Dehydro-4-deoxy-D-glucarate. D-Glucarate <=> 5-Dehydro-4-deoxy-D-glucarate + H2O (R02752, EC 4.2.1.40). Catalysed by glucarate dehydratase: CS0771_69930.
* 5-Dehydro-4-deoxy-D-glucarate <=> 2,5-Dioxopentanoate. 5-Dehydro-4-deoxy-D-glucarate <=> 2,5-Dioxopentanoate + H2O + CO2 (R02279, EC 4.2.1.41). Catalysed by 5-dehydro-4-deoxyglucarate dehydratase: CS0771_69940.
* 2,5-Dioxopentanoate <=> 2-Oxoglutarate. 2,5-Dioxopentanoate + NADP+ + H2O <=> 2-Oxoglutarate + NADPH + H+ (R00264, EC 1.2.1.26, 1.2.1.3). Catalysed by aldehyde dehydrogenase (NAD+): CS0771_75990, CS0771_18580; 2,5-dioxopentanoate dehydrogenase: CS0771_69910.
* D-Glucarate <=> 2-Dehydro-3-deoxy-D-glucarate. D-Glucarate <=> 2-Dehydro-3-deoxy-D-glucarate + H2O (R08056, EC 4.2.1.40). Catalysed by glucarate dehydratase: CS0771_69930.
* D-Galacturonate => D-Galactaro-1,5-lactone. D-Galacturonate + NAD+ <=> D-Galactaro-1,5-lactone + NADH + H+ (R10841, EC 1.1.1.203). Catalysed by uronate dehydrogenase: CS0771_69990.
